EMBL GEMs Sphingomonas changbaiensis NBRC 104936: Histidine metabolism
Organism: Sphingomonas changbaiensis NBRC 104936
14 reactions and 16 genes.
The model file names no subsystems; reactions are grouped by the subsystem or pathway that their identifiers have in BiGG, VMH, KEGG or MetaCyc, so a group may be only a fragment of its pathway.

1. Histidinol-phosphatase, EC 3.1.3.15
   H2O + L-Histidinol phosphate -> L-Histidinol + Phosphate  (cytosol)
   Genes: WP_046348929.1

2. Histidinol dehydrogenase, EC 1.1.1.23
   H2O + L-Histidinol + 2 Nicotinamide adenine dinucleotide -> 3 H+ + L-Histidine + 2 Nicotinamide adenine dinucleotide - reduced  (cytosol)
   Genes: WP_046349290.1

3. Histidase r, EC 4.3.1.3
   L-Histidine -> Ammonium + Urocanate  (cytosol)
   Genes: WP_046348625.1

4. Urocanase, EC 4.2.1.49
   H2O + Urocanate -> 4-Imidazolone-5-propanoate  (cytosol)
   Genes: WP_046348627.1

5. Imidazolonepropionase, EC 3.5.2.7
   H2O + 4-Imidazolone-5-propanoate -> H+ + N-Formimidoyl-L-glutamate  (cytosol)
   Genes: WP_046347868.1 or WP_046348622.1

6. FORGLUIH, EC 3.5.3.13
   2 H+ + H2O + N-Formimidoyl-L-glutamate -> Ammonia + N-Formyl-L-glutamate  (cytosol)
   Genes: WP_046348624.1

7. N-Formyl-L-glutamate amidohydrolase, EC 3.5.1.68
   H2O + N-Formyl-L-glutamate -> Formate + L-Glutamate + 2 H+  (cytosol)
   Genes: WP_046348626.1

8. Phosphoribosylpyrophosphate synthetase, EC 2.7.6.1
   ATP + Alpha-D-Ribose 5-phosphate <-> AMP + H+ + 5-Phospho-alpha-D-ribose 1-diphosphate  (cytosol)
   Genes: WP_046349431.1

9. ATP phosphoribosyltransferase, EC 2.4.2.17
   ATP + 5-Phospho-alpha-D-ribose 1-diphosphate -> Diphosphate + 1-(5-Phosphoribosyl)-ATP  (cytosol)
   Genes: WP_046349291.1

10. Phosphoribosyl-ATP pyrophosphatase, EC 3.6.1.31
   H2O + 1-(5-Phosphoribosyl)-ATP -> H+ + Diphosphate + 1-(5-Phosphoribosyl)-AMP  (cytosol)
   Genes: WP_046349209.1

11. Phosphoribosyl-AMP cyclohydrolase, EC 3.5.4.19
   H2O + 1-(5-Phosphoribosyl)-AMP -> 1-(5-Phosphoribosyl)-5-[(5-phosphoribosylamino)methylideneamino]imidazole-4-carboxamide  (cytosol)
   Genes: WP_046348505.1 or WP_046349209.1

12. 1-(5-phosphoribosyl)-5-[(5-phosphoribosylamino)methylideneamino)imidazole-4-carboxamide isomerase, EC 5.3.1.16
   1-(5-Phosphoribosyl)-5-[(5-phosphoribosylamino)methylideneamino]imidazole-4-carboxamide <-> 5-[(5-phospho-1-deoxyribulos-1-ylamino)methylideneamino]-1-(5-phosphoribosyl)imidazole-4-carboxamide  (cytosol)
   Genes: WP_046349361.1

13. Imidazole-glycerol-3-phosphate synthase, EC 4.1.3.-
   L-Glutamine + 5-[(5-phospho-1-deoxyribulos-1-ylamino)methylideneamino]-1-(5-phosphoribosyl)imidazole-4-carboxamide -> 5-Amino-1-(5-Phospho-D-ribosyl)imidazole-4-carboxamide + D-erythro-1-(Imidazol-4-yl)glycerol 3-phosphate + L-Glutamate + H+  (cytosol)
   Genes: WP_046349210.1 or (WP_046349210.1 and WP_046349211.1)

14. Imidazoleglycerol-phosphate dehydratase, EC 4.2.1.19
   D-erythro-1-(Imidazol-4-yl)glycerol 3-phosphate -> H2O + 3-(Imidazol-4-yl)-2-oxopropyl phosphate  (cytosol)
   Genes: WP_046349212.1

Genes: WP_046349291.1, WP_046348624.1, WP_046348625.1, WP_046349290.1, WP_046348929.1, WP_046349210.1, WP_046349211.1, WP_046349212.1, WP_046347868.1, WP_046348622.1, WP_046348626.1, WP_046348505.1, WP_046349209.1, WP_046349361.1, WP_046349431.1, WP_046348627.1